Organism: Manihot esculenta
Source: MapMan bin assignment (MapMan store resource 540)

Genes assigned to this bin (1):
- LOC110622918 (DNA gyrase subunit B, chloroplastic/mitochondrial)

MapMan bin: Cell division > DNA replication > organelle machinery > DNA gyrase complex > subunit B
Identifier: 13.1.6.3.2
Parent bin: Cell division > DNA replication > organelle machinery > DNA gyrase complex
